A KEGG organism pathway
Organism: Streptomyces drozdowiczii (Prokaryotes > Bacteria > Actinomycetota > Streptomyces)
Derived from the reference map by orthology, which does not show that the pathway is active here.

Reactions
  2-Hydroxy-5-methyl-1-naphthoate => 2,7-Dihydroxy-5-methyl-1-naphthoate. 2-Hydroxy-5-methyl-1-naphthoate + 2 Reduced ferredoxin + 2 H+ + Oxygen <=> 2,7-Dihydroxy-5-methyl-1-naphthoate + 2 Oxidized ferredoxin + H2O (R10796, EC 1.14.15.31). Catalysed by 2-hydroxy-5-methyl-1-naphthoate 7-hydroxylase: NEH16_06560, NEH16_13740, NEH16_31755.
  (S)-beta-Tyrosyl-[pcp] => (S)-3-Chloro-beta-tyrosyl-[pcp]. (S)-beta-Tyrosyl-[pcp] + FADH2 + Cl- + Oxygen + H+ <=> (S)-3-Chloro-beta-tyrosyl-[pcp] + FAD + 2 H2O (R11368, EC 1.14.19.-). Catalysed by flavin reductase: NEH16_31905.
  (R)-2-Aza-beta-tyrosyl-[pcp] => (R)-2-Aza-3-chloro-beta-tyrosyl-[pcp]. (R)-2-Aza-beta-tyrosyl-[pcp] + FADH2 + Cl- + Oxygen + H+ <=> (R)-2-Aza-3-chloro-beta-tyrosyl-[pcp] + FAD + 2 H2O (R11393, EC 1.14.19.-). Catalysed by flavin reductase: NEH16_31905.
  3-Hydroxyhexadeca-4,6,8,10,12,14-hexaenoyl-[acp] => 1,3,5,7,9,11,13-Pentadecaheptaene. 3-Hydroxyhexadeca-4,6,8,10,12,14-hexaenoyl-[acp] <=> 1,3,5,7,9,11,13-Pentadecaheptaene + CO2 + Acyl-carrier protein (R11436). Catalysed by enediyne core biosynthesis thioesterase: NEH16_31875, NEH16_31910.
  NDP-2-amino-4-oxo-2,6-dideoxy-D-galactose <=> NDP-2-amino-2,6-dideoxy-D-galactose (R11433). Catalysed by NDP-hexose 4-ketoreductase: NEH16_10545.

Other genes on the map
  NEH16_30870: epoxide hydrolase [K21159]
  NEH16_31840: epoxide hydrolase [K21159]
  NEH16_31990: epoxide hydrolase [K21159]
  NEH16_31935: DUF1702 family protein [K21160]
  NEH16_31930: DUF1702 family protein [K21161]
  NEH16_31925: VCBS repeat-containing protein [K21162]
  NEH16_31920: enediyne biosynthesis protein [K21163]
  NEH16_31900: cytochrome P450 [K21164]
  NEH16_31885: DUF5987 family protein [K21165]
  NEH16_31880: GMC family oxidoreductase [K21166]
  NEH16_31870: TIGR03084 family metal-binding protein [K21167]
  NEH16_31860: condensation domain-containing protein [K21186]
  NEH16_32010: condensation domain-containing protein [K21186]

The pathway described above: Biosynthesis of enediyne antibiotics - Streptomyces drozdowiczii
KEGG pathway sdrz01059
Class: Metabolism > Metabolism of terpenoids and polyketides
